Glycine biosynthesis in Nocardiopsis flavescens

Class: Amino-acid biosynthesis. Proteins placed by automatic annotation (unreviewed entries).

Sub-pathway: glycine from L-serine
Step 1 of 1: glycine hydroxymethyltransferase (EC 2.1.2.1). Genes: glyA (SAMN05421803_12819, A0A1M6UIV3)
  (6R)-5,10-methylene-5,6,7,8-tetrahydrofolate + glycine + H2O = (6S)-5,6,7,8-tetrahydrofolate + L-serine [RHEA:15481]
